L-ascorbate biosynthesis I (L-galactose pathway)

Organism: Manihot esculenta
Source: CassavaCyc enzyme list, placed on PMN pathways by enzyme name (computationally predicted pathway/genome database)

Reaction steps:
1. β-D-fructofuranose 6-phosphate <=> D-mannopyranose 6-phosphate (EC 5.3.1.8; MANNPISOM-RXN)
   enzyme: mannose-6-phosphate isomerase, encoded by Manes.01G110800, Manes.02G069000
2. D-mannopyranose 6-phosphate => α-D-mannose 1-phosphate (EC 5.4.2.8; PHOSMANMUT-RXN)
   enzyme: phosphomannomutase, encoded by Manes.10G046600, Manes.05G037500, Manes.17G079900, Manes.01G259900
3. H+ + α-D-mannose 1-phosphate + GTP => GDP-α-D-mannose + diphosphate (EC 2.7.7.13; 2.7.7.13-RXN)
   enzyme: mannose-1-phosphate guanylyltransferase, encoded by Manes.10G025000, Manes.15G179700, Manes.06G100100, Manes.14G070700, Manes.07G120300
4. GDP-α-D-mannose <=> GDP-β-L-galactose (EC 5.1.3.18; RXN-1882)
   no enzyme is linked to this step in the database
5. GDP-β-L-galactose + phosphate => H+ + GDP + β-L-galactose 1-phosphate (EC 2.7.7.69; RXNQT-4141)
   enzyme: GDP-L-galactose phosphorylase, encoded by Manes.03G132900, Manes.01G116800, Manes.14G123900, Manes.15G067700
6. β-L-galactose 1-phosphate + H2O => L-galactopyranose + phosphate (EC 3.1.3.93; RXNQT-4142)
   enzyme: L-galactose 1-phosphate phosphatase, encoded by Manes.08G070848, Manes.04G087050, Manes.09G076000
7. L-galactopyranose + NAD+ => H+ + L-galactono-1,4-lactone + NADH (EC 1.1.1.316; RXN-1884)
   enzyme: L-galactose dehydrogenase, encoded by Manes.10G090900, Manes.07G048500
8. 2 oxidized c-type cytochrome + L-galactono-1,4-lactone => L-ascorbate + 2 reduced c-type cytochrome + 3 H+ (EC 1.3.2.3; GALACTONOLACTONE-DEHYDROGENASE-RXN)
   no enzyme is linked to this step in the database

Genes (20): Manes.01G110800, Manes.02G069000, Manes.10G046600, Manes.05G037500, Manes.17G079900, Manes.01G259900, Manes.10G025000, Manes.15G179700, Manes.06G100100, Manes.14G070700, Manes.07G120300, Manes.03G132900, Manes.01G116800, Manes.14G123900, Manes.15G067700, Manes.08G070848, Manes.04G087050, Manes.09G076000, Manes.10G090900, Manes.07G048500

Identifier: PWY-882
Synonyms: vitamin C biosynthesis; ascorbic acid biosynthesis; L-ascorbic acid biosynthesis I; Smirnoff-Wheeler pathway
Pathway class: Ascorbate Biosynthesis
Evidence in the reference record: computational

Summary (from the reference record of this pathway):
Ascorbate (vitamin C) is an important antioxidant and an enzyme cofactor. Higher plants and higher animals (but not humans) can synthesize ascorbate. Plants provide the major dietary vitamin C source for humans. The plant ascorbate biosynthesis pathways have only been recently proposed. They differ from what was found in mammals. About the different routes of ascorbate biosynthesis in plants: The existence of alternative routes in plants and the contribution of each route to ascorbate biosynthesis in vivo have been under debate. Wheeler et al originally proposed a so called linear L-galactose pathway (depicted here) that will require PMI (phosphomannose isomerase), PMM (phosphomannomutase) and VTC1 (GDP-D-mannose pyrophosphorylase) among the others [PMID 9620799]. The failure of detecting PMI activity in many plants in the past has prompted the search for alternative routes and the subsequent proposal of the L-gulose pathway (see L-ascorbate biosynthesis II (plants, L-gulose pathway)) [PMID 12954627], VTC2 cycle (see VTC2 cycle) [PMID 17485667], and extended VTC2 cycle (see extended VTC2 cycle) [PMID 17950389]. However, the recent detection of PMI activity in Arabidopsis, the lower ascorbate contents observed in a PMI silencing line of tobacco, and conversely the higher ascorbate contents obtained in a PMI over-expressing line, and the lower ascorbate levels in the Arabidopsis VTC1 mutants all argue in favor of the linear L-galactose pathway (reviewed in [PMID 18824398]). Another controversial is on VTC2/VTC5. Two activities of VTC2 have been reported, GDP-L-galactose phosphorylase and GDP-L-galactose: hexose-1-P guanylyltransferase. One study suggested the major activity of VTC2 being the guanylyltransferase activity [PMID 17485667], whereas another study suggested phosphorylase being the major activity of VTC2 [PMID 17462988]. The guanylyltransferase activity is critical for the VTC2 cycle and the extended VTC2 cycle. Nonetheless, both activities lead to the formation of L-galactose-1-P, an intermediate in the L-galactose pathway. Arabidopsis double mutants of VTC2/VTC5 are seedling lethal, which can be rescued by supplementation with L-galactose [PMID 17877701]. It demonstrates that the L-galactose pathway is a critical source of ascorbate, at least in Arabidopsis. The extended VTC2 cycle, includes an extra yet unidentified enzyme in comparison with the VTC2 cycle. The putative GDP-D-mannose 2"-epimerase catalyzes the reversible conversion of GDP-D-glucose to GDP-D-mannose. GDP-D-glucose, that can be formed by VTC2, strongly inhibits the GDP-D-mannose 3",5"-epimerase, another enzyme in the VTC2 cycle. Thus, the conversion of the "toxic" GDP-D-glucose by the extended VTC2 cycle puts the pathway in favor over the original VTC2 cycle (reviewed in [PMID 17950389]). In addition, the extended VTC2 cycle can make direct use of D-glucose-1-P which is derived from photosynthesis. The intermediate GDP-sugars in ascorbate biosynthesis are also substrates for cell wall polysaccharides and protein glycosylation. Regulation of ascorbate biosynthesis: Ascorabte biosynthesis is regulated at multiple levels (reviewed in [PMID 18824398]). Jasmonates, which have been shown to increase ascorbate levels in Arabidopsis, were found to induce expression of several genes in the ascorbate biosynthesis pathway, including VTC1, GME (GDP-D-mannose 3",5"-epimerase), and VTC2/VTC5. In addition, VTC2/VTC5, VTC4 (L-galactose-1-P phosphatase), and L-galactono-1,4-lactone dehydrogenase which catalyzes the last step of the L-galactose pathway, were shown regulated by light. The enzyme activity of GME was found under feedback inhibition. Feedback inhibition of VTC2, not at the enzyme activity level, were indicated at the transcriptional level. Experiments with Arabidopsis cell suspension culture indicate that the rate limiting step in ascorbate biosynthesis occurs between D-mannose and L-galactose [PMID 10517845, 16413588]. GME possibly catalyzes the rate limiting step in this pathway [PMID 16413588].
